Pathway: Butanoate metabolism - Streptococcus chenjunshii
KEGG pathway schj00650
Organism: Streptococcus chenjunshii (Prokaryotes > Bacteria > Bacilli > Streptococcus)
The steps and any description are KEGG's general ones. This genome's genes are matched to them by orthology.
Only part of this genome's gene assignments is listed here.
Class: Metabolism > Carbohydrate metabolism

Reactions:
- Acetyl-CoA <=> Acetoacetyl-CoA. 2 Acetyl-CoA <=> CoA + Acetoacetyl-CoA (R00238, EC 2.3.1.9). Catalysed by acetyl-CoA C-acetyltransferase: DDV21_003880.
- L-Glutamate => 4-Aminobutanoate. L-Glutamate <=> 4-Aminobutanoate + CO2 (R00261, EC 4.1.1.15). Catalysed by glutamate decarboxylase: DDV21_009535.
- Pyruvate => Acetyl-CoA. Acetyl-CoA + Formate <=> CoA + Pyruvate (R00212, EC 2.3.1.54). Catalysed by formate C-acetyltransferase: pflB (DDV21_002125).
- Pyruvate => (S)-2-Acetolactate. (S)-2-Acetolactate + CO2 <=> 2 Pyruvate (R00226, EC 2.2.1.6). Catalysed by acetolactate synthase I/II/III large subunit: DDV21_009965.
- (S)-2-Acetolactate => (R)-Acetoin. (S)-2-Acetolactate <=> (R)-Acetoin + CO2 (R02948, EC 4.1.1.5). Catalysed by acetolactate decarboxylase: budA (DDV21_004640).
- (R)-Acetoin <=> (R,R)-Butane-2,3-diol. (R,R)-Butane-2,3-diol + NAD+ <=> (R)-Acetoin + NADH + H+ (R02946, EC 1.1.1.4). Catalysed by meso-butanediol dehydrogenase / (S,S)-butanediol dehydrogenase / diacetyl reductase: DDV21_002590.
- Diacetyl => (R)-Acetoin. (R)-Acetoin + NAD+ <=> Diacetyl + NADH + H+ (R02855, EC 1.1.1.303). Catalysed by meso-butanediol dehydrogenase / (S,S)-butanediol dehydrogenase / diacetyl reductase: DDV21_002590.
- Diacetyl => (S)-Acetoin. Diacetyl + NADH + H+ <=> (S)-Acetoin + NAD+ (R09078, EC 1.1.1.304). Catalysed by meso-butanediol dehydrogenase / (S,S)-butanediol dehydrogenase / diacetyl reductase: DDV21_002590.
- (S)-Acetoin <=> (S,S)-Butane-2,3-diol. (S,S)-Butane-2,3-diol + NAD+ <=> (S)-Acetoin + NADH + H+ (R03707, EC 1.1.1.76). Catalysed by meso-butanediol dehydrogenase / (S,S)-butanediol dehydrogenase / diacetyl reductase: DDV21_002590.
- Butanoic acid <=> Butanoylphosphate. ATP + Butanoic acid <=> ADP + Butanoylphosphate (R01688, EC 2.7.2.7). Catalysed by butyrate kinase: buk (DDV21_003900).
- meso-2,3-Butanediol <=> (R)-Acetoin. meso-2,3-Butanediol + NAD+ <=> (R)-Acetoin + NADH + H+ (R10505, EC 1.1.1.-). Catalysed by meso-butanediol dehydrogenase / (S,S)-butanediol dehydrogenase / diacetyl reductase: DDV21_002590.
